Galactose metabolism in Agrobacterium tumefaciens str. B6

Class: Carbohydrate metabolism. Proteins placed by automatic annotation (unreviewed entries).

Member: UDP-glucose 4-epimerase (EC 5.1.3.2). Genes: exoB (AGR4A_Cc40066, A0A822UZU3), exoB (AGR4A_Lc40058, A0A822V7A0), exoB (AGR4A_Lc40902, A0A822V9P0)
  UDP-alpha-D-glucose = UDP-alpha-D-galactose [RHEA:22168]
